A KEGG organism pathway
Organism: Pleurocapsa sp. PCC 7327 (Prokaryotes > Bacteria > Cyanobacteriota > Pleurocapsa)
Projected from a reference pathway through KEGG orthologs, so not all of it need apply to this organism.

[Reactions]
- L-Aspartate => 4-Phospho-L-aspartate. ATP + L-Aspartate <=> ADP + 4-Phospho-L-aspartate (R00480, EC 2.7.2.4). Catalysed by aspartate kinase: Ple7327_0303.
- Sulfate => Adenylyl sulfate. ATP + Sulfate <=> Diphosphate + Adenylyl sulfate (R00529, EC 2.7.7.4). Catalysed by sulfate adenylyltransferase: Ple7327_1982.
- Pyruvate + L-Aspartate 4-semialdehyde => (2S,4S)-4-Hydroxy-2,3,4,5-tetrahydrodipicolinate. L-Aspartate 4-semialdehyde + Pyruvate <=> (2S,4S)-4-Hydroxy-2,3,4,5-tetrahydrodipicolinate + H2O (R10147, EC 4.3.3.7). Catalysed by 4-hydroxy-tetrahydrodipicolinate synthase: Ple7327_1018.
- (2S,4S)-4-Hydroxy-2,3,4,5-tetrahydrodipicolinate => 2,3,4,5-Tetrahydrodipicolinate. 2,3,4,5-Tetrahydrodipicolinate + NAD+ + H2O <=> (2S,4S)-4-Hydroxy-2,3,4,5-tetrahydrodipicolinate + NADH + H+ (R04198, EC 1.17.1.8). Catalysed by 4-hydroxy-tetrahydrodipicolinate reductase: Ple7327_3824.
- (2S,4S)-4-Hydroxy-2,3,4,5-tetrahydrodipicolinate => 2,3,4,5-Tetrahydrodipicolinate. 2,3,4,5-Tetrahydrodipicolinate + NADP+ + H2O <=> (2S,4S)-4-Hydroxy-2,3,4,5-tetrahydrodipicolinate + NADPH + H+ (R04199, EC 1.17.1.8). Catalysed by 4-hydroxy-tetrahydrodipicolinate reductase: Ple7327_3824.
- (S)-4-Hydroxymandelate => 4-Hydroxyphenylglyoxylate. (S)-4-Hydroxymandelate + Oxygen <=> 4-Hydroxyphenylglyoxylate + Hydrogen peroxide (R06633, EC 1.1.3.46). Catalysed by 4-hydroxymandelate oxidase: Ple7327_3868.

[Other genes on the map]
- Ple7327_1017: aspartate-semialdehyde dehydrogenase [K00133; EC 1.2.1.11]

The pathway described above: Monobactam biosynthesis - Pleurocapsa sp. PCC 7327
KEGG pathway plp00261
Class: Metabolism > Biosynthesis of other secondary metabolites
